Fatty acid synthesis in Bacillus subtilis B 1 (part 1 of 2)
Subsystem of AGORA2 Bacillus subtilis B 1, a genome-scale metabolic model of Bacillus subtilis B 1, version 2.01. It holds 144 reactions and 28 genes.

- 2-methylpropionyl-ACP,isobutyryl-ACP + H+ + Malonyl-[acyl-carrier protein] → 4-methyl-3-oxo-pentanoyl-ACP + acyl carrier protein + CO2 in the cytosol. 2-methylpropionyl-ACPmalonyl-[acyl-carrier-protein] C-acyltransferase (decarboxylating) (EC 2.3.1.41), encoded by (Bacillus_subtilis_B_1__.RAST.CDS.1685 or Bacillus_subtilis_B_1__.RAST.CDS.1787) and (Bacillus_subtilis_B_1__.RAST.CDS.1788 or Bacillus_subtilis_B_1__.RAST.CDS.1460).
- 4-methyl-3-oxo-pentanoyl-ACP + H+ + NADPH ⇌ 4-methyl-3-hydroxy-pentanoyl-ACP + NADP+ in the cytosol. 4-methyl-3-oxo-pentanoyl-ACPNADP+ oxidoreductase (EC 1.1.1.100), encoded by Bacillus_subtilis_B_1__.RAST.CDS.3415 or Bacillus_subtilis_B_1__.RAST.CDS.1012 or Bacillus_subtilis_B_1__.RAST.CDS.2799 or Bacillus_subtilis_B_1__.RAST.CDS.3875 or Bacillus_subtilis_B_1__.RAST.CDS.430 or Bacillus_subtilis_B_1__.RAST.CDS.2271 or Bacillus_subtilis_B_1__.RAST.CDS.434.
- 3-methylbutanoyl-ACP,isovaleryl-ACP + H+ + Malonyl-[acyl-carrier protein] → 5-methyl-3-oxo-hexanoyl-ACP + acyl carrier protein + CO2 in the cytosol. 3-methylbutanoyl-ACPmalonyl-[acyl-carrier-protein] C-acyltransferase (decarboxylating) (EC 2.3.1.41), encoded by (Bacillus_subtilis_B_1__.RAST.CDS.1788 or Bacillus_subtilis_B_1__.RAST.CDS.1460) and (Bacillus_subtilis_B_1__.RAST.CDS.1685 or Bacillus_subtilis_B_1__.RAST.CDS.1787).
- 5-methyl-3-oxo-hexanoyl-ACP + H+ + NADPH ⇌ 5-methyl-3-hydroxy-hexanoyl-ACP + NADP+ in the cytosol. 5-methyl-3-oxo-hexanoyl-ACPNADP+ oxidoreductase (EC 1.1.1.100), encoded by Bacillus_subtilis_B_1__.RAST.CDS.2271 or Bacillus_subtilis_B_1__.RAST.CDS.434 or Bacillus_subtilis_B_1__.RAST.CDS.430 or Bacillus_subtilis_B_1__.RAST.CDS.1012 or Bacillus_subtilis_B_1__.RAST.CDS.3875 or Bacillus_subtilis_B_1__.RAST.CDS.2799 or Bacillus_subtilis_B_1__.RAST.CDS.3415.
- 5-methyl-3-hydroxy-hexanoyl-ACP → 5-methyl-trans-hex-2-enoyl-ACP + H2O in the cytosol. 5-methyl-3-hydroxy-hexanoyl-ACP hydro-lyase (EC 4.2.1.59), no gene assigned.
- 5-methyl-trans-hex-2-enoyl-ACP + H+ + NADPH → 5-methyl-hexanoyl-ACP + NADP+ in the cytosol. 5mthex2eACP[c][e]:nad[c]P+ oxidoreductase (A-specific) (EC 1.3.1.10), encoded by Bacillus_subtilis_B_1__.RAST.CDS.1165.
- 5-methyl-hexanoyl-ACP + H+ + Malonyl-[acyl-carrier protein] → 7-methyl-3-oxo-octanoyl-ACP + acyl carrier protein + CO2 in the cytosol. 5-methyl-hexanoyl-ACPmalonyl-[acyl-carrier-protein] C-acyltransferase (decarboxylating) (EC 2.3.1.41), encoded by (Bacillus_subtilis_B_1__.RAST.CDS.1685 or Bacillus_subtilis_B_1__.RAST.CDS.1787) and (Bacillus_subtilis_B_1__.RAST.CDS.1460 or Bacillus_subtilis_B_1__.RAST.CDS.1788).
- 7-methyl-3-oxo-octanoyl-ACP + H+ + NADPH ⇌ 7-methyl-3-hydroxy-octanoyl-ACP + NADP+ in the cytosol. 7-methyl-3-oxo-octanoyl-ACPNADP+ oxidoreductase (EC 1.1.1.100), encoded by Bacillus_subtilis_B_1__.RAST.CDS.2271 or Bacillus_subtilis_B_1__.RAST.CDS.434 or Bacillus_subtilis_B_1__.RAST.CDS.430 or Bacillus_subtilis_B_1__.RAST.CDS.1012 or Bacillus_subtilis_B_1__.RAST.CDS.2799 or Bacillus_subtilis_B_1__.RAST.CDS.3875 or Bacillus_subtilis_B_1__.RAST.CDS.3415.
- 7-methyl-3-hydroxy-octanoyl-ACP → 7-methyl-trans-oct-2-enoyl-ACP + H2O in the cytosol. 7-methyl-3-hydroxy-octanoyl-ACP hydro-lyase (EC 4.2.1.59), no gene assigned.
- 7-methyl-trans-oct-2-enoyl-ACP + H+ + NADPH → 7-methyl-octanoyl-ACP + NADP+ in the cytosol. 7mtoct2eACP[c][e]:nad[c]P+ oxidoreductase (A-specific) (EC 1.3.1.10), encoded by Bacillus_subtilis_B_1__.RAST.CDS.1165.
- 7-methyl-octanoyl-ACP + H+ + Malonyl-[acyl-carrier protein] → 9-methyl-3-oxo-decanoyl-ACP + acyl carrier protein + CO2 in the cytosol. 7-methyl-octanoyl-ACPmalonyl-[acyl-carrier-protein] C-acyltransferase (decarboxylating) (EC 2.3.1.41), encoded by (Bacillus_subtilis_B_1__.RAST.CDS.1685 or Bacillus_subtilis_B_1__.RAST.CDS.1787) and (Bacillus_subtilis_B_1__.RAST.CDS.1460 or Bacillus_subtilis_B_1__.RAST.CDS.1788).
- 9-methyl-3-oxo-decanoyl-ACP + H+ + NADPH ⇌ 9-methyl-3-hydroxy-decanoyl-ACP + NADP+ in the cytosol. 9-methyl-3-oxo-decanoyl-ACPNADP+ oxidoreductase (EC 1.1.1.100), encoded by Bacillus_subtilis_B_1__.RAST.CDS.3415 or Bacillus_subtilis_B_1__.RAST.CDS.2799 or Bacillus_subtilis_B_1__.RAST.CDS.3875 or Bacillus_subtilis_B_1__.RAST.CDS.1012 or Bacillus_subtilis_B_1__.RAST.CDS.430 or Bacillus_subtilis_B_1__.RAST.CDS.434 or Bacillus_subtilis_B_1__.RAST.CDS.2271.
- 9-methyl-3-hydroxy-decanoyl-ACP → 9-methyl-trans-dec-2-enoyl-ACP + H2O in the cytosol. 9-methyl-3-hydroxy-decanoyl-ACP hydro-lyase (EC 4.2.1.59), no gene assigned.
- 9-methyl-trans-dec-2-enoyl-ACP + H+ + NADPH → 9-methyl-decanoyl-ACP + NADP+ in the cytosol. 9mtdec2eACP[c][e]:nad[c]P+ oxidoreductase (A-specific (EC 1.3.1.10), encoded by Bacillus_subtilis_B_1__.RAST.CDS.1165.
- 9-methyl-decanoyl-ACP + H+ + Malonyl-[acyl-carrier protein] → 11-methyl-3-oxo-dodecanoyl-ACP + acyl carrier protein + CO2 in the cytosol. 9-methyl-decanoyl-ACPmalonyl-[acyl-carrier-protein] C-acyltransferase (decarboxylating) (EC 2.3.1.41), encoded by (Bacillus_subtilis_B_1__.RAST.CDS.1787 or Bacillus_subtilis_B_1__.RAST.CDS.1685) and (Bacillus_subtilis_B_1__.RAST.CDS.1460 or Bacillus_subtilis_B_1__.RAST.CDS.1788).
- 11-methyl-3-oxo-dodecanoyl-ACP + H+ + NADPH ⇌ 11-methyl-3-hydroxy-dodecanoyl-ACP + NADP+ in the cytosol. 11-methyl-3-oxo-dodecanoyl-ACPNADP+ oxidoreductase (EC 1.1.1.100), encoded by Bacillus_subtilis_B_1__.RAST.CDS.2271 or Bacillus_subtilis_B_1__.RAST.CDS.434 or Bacillus_subtilis_B_1__.RAST.CDS.430 or Bacillus_subtilis_B_1__.RAST.CDS.1012 or Bacillus_subtilis_B_1__.RAST.CDS.3875 or Bacillus_subtilis_B_1__.RAST.CDS.2799 or Bacillus_subtilis_B_1__.RAST.CDS.3415.
- 11-methyl-3-hydroxy-dodecanoyl-ACP → 11-methyl-trans-dodec-2-enoyl-ACP + H2O in the cytosol. 11-methyl-3-hydroxy-dodecanoyl-ACP hydro-lyase (EC 4.2.1.59), no gene assigned.
- 11-methyl-trans-dodec-2-enoyl-ACP + H+ + NADPH → 11-methyl-dodecanoyl-ACP + NADP+ in the cytosol. 11mtddec2eACP[c][e]:nad[c]P+ oxidoreductase (A-specific) (EC 1.3.1.10), encoded by Bacillus_subtilis_B_1__.RAST.CDS.1165.
- 11-methyl-dodecanoyl-ACP + H+ + Malonyl-[acyl-carrier protein] → 13-methyl-3-oxo-tetra-decanoyl-ACP + acyl carrier protein + CO2 in the cytosol. 11-methyl-dodecanoyl-ACPmalonyl-[acyl-carrier-protein] C-acyltransferase (decarboxylating) (EC 2.3.1.41), encoded by (Bacillus_subtilis_B_1__.RAST.CDS.1787 or Bacillus_subtilis_B_1__.RAST.CDS.1685) and (Bacillus_subtilis_B_1__.RAST.CDS.1788 or Bacillus_subtilis_B_1__.RAST.CDS.1460).
- 13-methyl-3-oxo-tetra-decanoyl-ACP + H+ + NADPH ⇌ 13-methyl-3-hydroxy-tetra-decanoyl-ACP + NADP+ in the cytosol. 13-methyl-3-oxo-tetra-decanoyl-ACPNADP+ oxidoreductase (EC 1.1.1.100), encoded by Bacillus_subtilis_B_1__.RAST.CDS.430 or Bacillus_subtilis_B_1__.RAST.CDS.434 or Bacillus_subtilis_B_1__.RAST.CDS.2271 or Bacillus_subtilis_B_1__.RAST.CDS.3415 or Bacillus_subtilis_B_1__.RAST.CDS.2799 or Bacillus_subtilis_B_1__.RAST.CDS.3875 or Bacillus_subtilis_B_1__.RAST.CDS.1012.
- 13-methyl-3-hydroxy-tetra-decanoyl-ACP → 13-methyl-trans-tetra-dec-2-enoyl-ACP + H2O in the cytosol. 13-methyl-3-hydroxy-tetra-decanoyl-ACP hydro-lyase (EC 4.2.1.59), no gene assigned.
- 13-methyl-trans-tetra-dec-2-enoyl-ACP + H+ + NADPH → 13-methyl-tetra-decanoyl-ACP + NADP+ in the cytosol. 13mtmrs2eACP[c][e]:nad[c]P+ oxidoreductase (A-specific) (EC 1.3.1.10), encoded by Bacillus_subtilis_B_1__.RAST.CDS.1165.
- 13-methyl-tetra-decanoyl-ACP + H+ + Malonyl-[acyl-carrier protein] → 15-methyl-3-oxo-hexa-decanoyl-ACP + acyl carrier protein + CO2 in the cytosol. 13-methyl-tetra-decanoyl-ACPmalonyl-[acyl-carrier-protein] C-acyltransferase (decarboxylating) (EC 2.3.1.41), encoded by (Bacillus_subtilis_B_1__.RAST.CDS.1685 or Bacillus_subtilis_B_1__.RAST.CDS.1787) and (Bacillus_subtilis_B_1__.RAST.CDS.1788 or Bacillus_subtilis_B_1__.RAST.CDS.1460).
- 15-methyl-3-oxo-hexa-decanoyl-ACP + H+ + NADPH ⇌ 15-methyl-3-hydroxy-hexa-decanoyl-ACP + NADP+ in the cytosol. 15-methyl-3-oxo-hexa-decanoyl-ACPNADP+ oxidoreductase (EC 1.1.1.100), encoded by Bacillus_subtilis_B_1__.RAST.CDS.434 or Bacillus_subtilis_B_1__.RAST.CDS.2271 or Bacillus_subtilis_B_1__.RAST.CDS.430 or Bacillus_subtilis_B_1__.RAST.CDS.2799 or Bacillus_subtilis_B_1__.RAST.CDS.3875 or Bacillus_subtilis_B_1__.RAST.CDS.1012 or Bacillus_subtilis_B_1__.RAST.CDS.3415.
- 15-methyl-3-hydroxy-hexa-decanoyl-ACP → 15-methyl-trans-hexa-dec-2-enoyl-ACP + H2O in the cytosol. 15-methyl-3-hydroxy-hexa-decanoyl-ACP hydro-lyase (EC 4.2.1.59), no gene assigned.
- 15-methyl-trans-hexa-dec-2-enoyl-ACP + H+ + NADPH → 15-methyl-hexa-decanoyl-ACP + NADP+ in the cytosol. 15mtpalm2eACP[c][e]:nad[c]P+ oxidoreductase (A-specific) (EC 1.3.1.10), encoded by Bacillus_subtilis_B_1__.RAST.CDS.1165.
- 15-methyl-trans-hexa-dec-2-enoyl-ACP + H+ + NADH → 15-methyl-hexa-decanoyl-ACP + NAD+ in the cytosol. 15-methyl-trans-hexa-dec-2-enoyl-ACPNAD+ oxidoreductase (A-specific) (EC 1.3.1.9), encoded by Bacillus_subtilis_B_1__.RAST.CDS.1831.
- 13-methyl-trans-tetra-dec-2-enoyl-ACP + H+ + NADH → 13-methyl-tetra-decanoyl-ACP + NAD+ in the cytosol. 13-methyl-trans-tetra-dec-2-enoyl-ACPNAD+ oxidoreductase (A-specific) (EC 1.3.1.9), encoded by Bacillus_subtilis_B_1__.RAST.CDS.1831.
- 11-methyl-trans-dodec-2-enoyl-ACP + H+ + NADH → 11-methyl-dodecanoyl-ACP + NAD+ in the cytosol. 11-methyl-trans-dodec-2-enoyl-ACPNAD+ oxidoreductase (A-specific) (EC 1.3.1.9), encoded by Bacillus_subtilis_B_1__.RAST.CDS.1831.
- 9-methyl-trans-dec-2-enoyl-ACP + H+ + NADH → 9-methyl-decanoyl-ACP + NAD+ in the cytosol. 9-methyl-trans-dec-2-enoyl-ACPNAD+ oxidoreductase (A-specific) (EC 1.3.1.9), encoded by Bacillus_subtilis_B_1__.RAST.CDS.1831.
- 7-methyl-trans-oct-2-enoyl-ACP + H+ + NADH → 7-methyl-octanoyl-ACP + NAD+ in the cytosol. 7-methyl-trans-oct-2-enoyl-ACPNAD+ oxidoreductase (A-specific) (EC 1.3.1.9), encoded by Bacillus_subtilis_B_1__.RAST.CDS.1831.
- 5-methyl-trans-hex-2-enoyl-ACP + H+ + NADH → 5-methyl-hexanoyl-ACP + NAD+ in the cytosol. 5-methyl-trans-hex-2-enoyl-ACPNAD+ oxidoreductase (A-specific) (EC 1.3.1.9), encoded by Bacillus_subtilis_B_1__.RAST.CDS.1831.
- 2-methylbutanoyl-ACP,2-methylbutyryl-ACP + H+ + Malonyl-[acyl-carrier protein] → 4-methyl-3-oxo-hexanoyl-ACP + acyl carrier protein + CO2 in the cytosol. 4-methyl-3-oxo-hexanoyl-ACPmalonyl-[acyl-carrier-protein] C-acyltransferase (decarboxylating) (EC 2.3.1.41), encoded by (Bacillus_subtilis_B_1__.RAST.CDS.1685 or Bacillus_subtilis_B_1__.RAST.CDS.1787) and (Bacillus_subtilis_B_1__.RAST.CDS.1788 or Bacillus_subtilis_B_1__.RAST.CDS.1460).
- 4-methyl-3-oxo-hexanoyl-ACP + H+ + NADPH ⇌ 4-methyl-3-hydroxy-hexanoyl-ACP + NADP+ in the cytosol. 4-methyl-3-oxo-hexanoyl-ACPNADP+ oxidoreductase (EC 1.1.1.100), encoded by Bacillus_subtilis_B_1__.RAST.CDS.3415 or Bacillus_subtilis_B_1__.RAST.CDS.2799 or Bacillus_subtilis_B_1__.RAST.CDS.3875 or Bacillus_subtilis_B_1__.RAST.CDS.1012 or Bacillus_subtilis_B_1__.RAST.CDS.430 or Bacillus_subtilis_B_1__.RAST.CDS.434 or Bacillus_subtilis_B_1__.RAST.CDS.2271.
- 4-methyl-3-hydroxy-hexanoyl-ACP → 4-methyl-trans-hex-2-enoyl-ACP + H2O in the cytosol. 4-methyl-3-hydroxy-hexanoyl-ACP hydro-lyase (EC 4.2.1.59), no gene assigned.
- 4-methyl-trans-hex-2-enoyl-ACP + H+ + NADPH → 4-methyl-hexanoyl-ACP + NADP+ in the cytosol. 4mthex2eACP[c][e]:nad[c]P+ oxidoreductase (A-specific) (EC 1.3.1.10), encoded by Bacillus_subtilis_B_1__.RAST.CDS.1165.
- 4-methyl-hexanoyl-ACP + H+ + Malonyl-[acyl-carrier protein] → 6-methyl-3-oxo-octanoyl-ACP + acyl carrier protein + CO2 in the cytosol. 4-methyl-hexanoyl-ACPmalonyl-[acyl-carrier-protein] C-acyltransferase (decarboxylating) (EC 2.3.1.41), encoded by (Bacillus_subtilis_B_1__.RAST.CDS.1460 or Bacillus_subtilis_B_1__.RAST.CDS.1788) and (Bacillus_subtilis_B_1__.RAST.CDS.1787 or Bacillus_subtilis_B_1__.RAST.CDS.1685).
- 6-methyl-3-oxo-octanoyl-ACP + H+ + NADPH ⇌ 6-methyl-3-hydroxy-octanoyl-ACP + NADP+ in the cytosol. 6-methyl-3-oxo-octanoyl-ACPNADP+ oxidoreductase (EC 1.1.1.100), encoded by Bacillus_subtilis_B_1__.RAST.CDS.430 or Bacillus_subtilis_B_1__.RAST.CDS.2271 or Bacillus_subtilis_B_1__.RAST.CDS.434 or Bacillus_subtilis_B_1__.RAST.CDS.3415 or Bacillus_subtilis_B_1__.RAST.CDS.1012 or Bacillus_subtilis_B_1__.RAST.CDS.2799 or Bacillus_subtilis_B_1__.RAST.CDS.3875.
- 6-methyl-3-hydroxy-octanoyl-ACP → 6-methyl-trans-oct-2-enoyl-ACP + H2O in the cytosol. 6-methyl-3-hydroxy-octanoyl-ACP hydro-lyase (EC 4.2.1.59), no gene assigned.
- 6-methyl-trans-oct-2-enoyl-ACP + H+ + NADPH → 6-methyl-octanoyl-ACP + NADP+ in the cytosol. 6mtoct2eACP[c][e]:nad[c]P+ oxidoreductase (A-specific) (EC 1.3.1.10), encoded by Bacillus_subtilis_B_1__.RAST.CDS.1165.
- 6-methyl-octanoyl-ACP + H+ + Malonyl-[acyl-carrier protein] → 8-methyl-3-oxo-decanoyl-ACP + acyl carrier protein + CO2 in the cytosol. 6-methyl-octanoyl-ACPmalonyl-[acyl-carrier-protein] C-acyltransferase (decarboxylating) (EC 2.3.1.41), encoded by (Bacillus_subtilis_B_1__.RAST.CDS.1460 or Bacillus_subtilis_B_1__.RAST.CDS.1788) and (Bacillus_subtilis_B_1__.RAST.CDS.1685 or Bacillus_subtilis_B_1__.RAST.CDS.1787).
- 8-methyl-3-oxo-decanoyl-ACP + H+ + NADPH ⇌ 8-methyl-3-hydroxy-decanoyl-ACP + NADP+ in the cytosol. 8-methyl-3-oxo-decanoyl-ACPNADP+ oxidoreductase (EC 1.1.1.100), encoded by Bacillus_subtilis_B_1__.RAST.CDS.3415 or Bacillus_subtilis_B_1__.RAST.CDS.1012 or Bacillus_subtilis_B_1__.RAST.CDS.3875 or Bacillus_subtilis_B_1__.RAST.CDS.2799 or Bacillus_subtilis_B_1__.RAST.CDS.430 or Bacillus_subtilis_B_1__.RAST.CDS.2271 or Bacillus_subtilis_B_1__.RAST.CDS.434.
- 8-methyl-3-hydroxy-decanoyl-ACP → 8-methyl-trans-dec-2-enoyl-ACP + H2O in the cytosol. 8-methyl-3-hydroxy-decanoyl-ACP hydro-lyase (EC 4.2.1.59), no gene assigned.
- 8-methyl-trans-dec-2-enoyl-ACP + H+ + NADPH → 8-methyl-decanoyl-ACP + NADP+ in the cytosol. 8mtdec2eACP[c][e]:nad[c]P+ oxidoreductase (A-specific) (EC 1.3.1.10), encoded by Bacillus_subtilis_B_1__.RAST.CDS.1165.
- 8-methyl-decanoyl-ACP + H+ + Malonyl-[acyl-carrier protein] → 10-methyl-3-oxo-dodecanoyl-ACP + acyl carrier protein + CO2 in the cytosol. 8-methyl-decanoyl-ACPmalonyl-[acyl-carrier-protein] C-acyltransferase (decarboxylating) (EC 2.3.1.41), encoded by (Bacillus_subtilis_B_1__.RAST.CDS.1685 or Bacillus_subtilis_B_1__.RAST.CDS.1787) and (Bacillus_subtilis_B_1__.RAST.CDS.1460 or Bacillus_subtilis_B_1__.RAST.CDS.1788).
- 10-methyl-3-oxo-dodecanoyl-ACP + H+ + NADPH ⇌ 10-methyl-3-hydroxy-dodecanoyl-ACP + NADP+ in the cytosol. 10-methyl-3-oxo-dodecanoyl-ACPNADP+ oxidoreductase (EC 1.1.1.100), encoded by Bacillus_subtilis_B_1__.RAST.CDS.430 or Bacillus_subtilis_B_1__.RAST.CDS.434 or Bacillus_subtilis_B_1__.RAST.CDS.2271 or Bacillus_subtilis_B_1__.RAST.CDS.3415 or Bacillus_subtilis_B_1__.RAST.CDS.2799 or Bacillus_subtilis_B_1__.RAST.CDS.3875 or Bacillus_subtilis_B_1__.RAST.CDS.1012.
- 10-methyl-3-hydroxy-dodecanoyl-ACP → 10-methyl-trans-dodec-2-enoyl-ACP + H2O in the cytosol. 10-methyl-3-hydroxy-dodecanoyl-ACP hydro-lyase (EC 4.2.1.59), no gene assigned.
- 10-methyl-trans-dodec-2-enoyl-ACP + H+ + NADPH → 10-methyl-dodecanoyl-ACP + NADP+ in the cytosol. 10mtddec2eACP[c][e]:nad[c]P+ oxidoreductase (A-specific) (EC 1.3.1.10), encoded by Bacillus_subtilis_B_1__.RAST.CDS.1165.
- 10-methyl-dodecanoyl-ACP + H+ + Malonyl-[acyl-carrier protein] → 12-methyl-3-oxo-tetra-decanoyl-ACP + acyl carrier protein + CO2 in the cytosol. 10-methyl-dodecanoyl-ACPmalonyl-[acyl-carrier-protein] C-acyltransferase (decarboxylating) (EC 2.3.1.41), encoded by (Bacillus_subtilis_B_1__.RAST.CDS.1787 or Bacillus_subtilis_B_1__.RAST.CDS.1685) and (Bacillus_subtilis_B_1__.RAST.CDS.1788 or Bacillus_subtilis_B_1__.RAST.CDS.1460).
- 12-methyl-3-oxo-tetra-decanoyl-ACP + H+ + NADPH ⇌ 12-methyl-3-hydroxy-tetra-decanoyl-ACP + NADP+ in the cytosol. 12-methyl-3-oxo-tetra-decanoyl-ACPNADP+ oxidoreductase (EC 1.1.1.100), encoded by Bacillus_subtilis_B_1__.RAST.CDS.2271 or Bacillus_subtilis_B_1__.RAST.CDS.434 or Bacillus_subtilis_B_1__.RAST.CDS.430 or Bacillus_subtilis_B_1__.RAST.CDS.1012 or Bacillus_subtilis_B_1__.RAST.CDS.3875 or Bacillus_subtilis_B_1__.RAST.CDS.2799 or Bacillus_subtilis_B_1__.RAST.CDS.3415.
- 12-methyl-3-hydroxy-tetra-decanoyl-ACP → 12-methyl-trans-tetra-dec-2-enoyl-ACP + H2O in the cytosol. 12-methyl-3-hydroxy-tetra-decanoyl-ACP hydro-lyase (EC 4.2.1.59), no gene assigned.
- 12-methyl-trans-tetra-dec-2-enoyl-ACP + H+ + NADPH → 12-methyl-tetra-decanoyl-ACP + NADP+ in the cytosol. 12mtmrs2eACP[c][e]:nad[c]P+ oxidoreductase (A-specific) (EC 1.3.1.10), encoded by Bacillus_subtilis_B_1__.RAST.CDS.1165.
- 12-methyl-tetra-decanoyl-ACP + H+ + Malonyl-[acyl-carrier protein] → 14-methyl-3-oxo-hexa-decanoyl-ACP + acyl carrier protein + CO2 in the cytosol. 12-methyl-tetra-decanoyl-ACPmalonyl-[acyl-carrier-protein] C-acyltransferase (decarboxylating) (EC 2.3.1.41), encoded by (Bacillus_subtilis_B_1__.RAST.CDS.1788 or Bacillus_subtilis_B_1__.RAST.CDS.1460) and (Bacillus_subtilis_B_1__.RAST.CDS.1685 or Bacillus_subtilis_B_1__.RAST.CDS.1787).
- 14-methyl-3-oxo-hexa-decanoyl-ACP + H+ + NADPH ⇌ 14-methyl-3-hydroxy-hexa-decanoyl-ACP + NADP+ in the cytosol. 14-methyl-3-oxo-hexa-decanoyl-ACPNADP+ oxidoreductase (EC 1.1.1.100), encoded by Bacillus_subtilis_B_1__.RAST.CDS.430 or Bacillus_subtilis_B_1__.RAST.CDS.2271 or Bacillus_subtilis_B_1__.RAST.CDS.434 or Bacillus_subtilis_B_1__.RAST.CDS.3415 or Bacillus_subtilis_B_1__.RAST.CDS.1012 or Bacillus_subtilis_B_1__.RAST.CDS.2799 or Bacillus_subtilis_B_1__.RAST.CDS.3875.
- 14-methyl-3-hydroxy-hexa-decanoyl-ACP → 14-methyl-trans-hexa-dec-2-enoyl-ACP + H2O in the cytosol. 14-methyl-3-hydroxy-hexa-decanoyl-ACP hydro-lyase (EC 4.2.1.59), no gene assigned.
- 14-methyl-trans-hexa-dec-2-enoyl-ACP + H+ + NADPH → 14-methyl-hexa-decanoyl-ACP + NADP+ in the cytosol. 14mtpalm2eACP[c][e]:nad[c]P+ oxidoreductase (A-specific) (EC 1.3.1.10), encoded by Bacillus_subtilis_B_1__.RAST.CDS.1165.
- 14-methyl-trans-hexa-dec-2-enoyl-ACP + H+ + NADH → 14-methyl-hexa-decanoyl-ACP + NAD+ in the cytosol. 14-methyl-trans-hexa-dec-2-enoyl-ACPNAD+ oxidoreductase (A-specific) (EC 1.3.1.9), encoded by Bacillus_subtilis_B_1__.RAST.CDS.1831.
- 12-methyl-trans-tetra-dec-2-enoyl-ACP + H+ + NADH → 12-methyl-tetra-decanoyl-ACP + NAD+ in the cytosol. 12-methyl-trans-tetra-dec-2-enoyl-ACPNAD+ oxidoreductase (A-specific) (EC 1.3.1.9), encoded by Bacillus_subtilis_B_1__.RAST.CDS.1831.
- 10-methyl-trans-dodec-2-enoyl-ACP + H+ + NADH → 10-methyl-dodecanoyl-ACP + NAD+ in the cytosol. 10-methyl-trans-dodec-2-enoyl-ACPNAD+ oxidoreductase (A-specific) (EC 1.3.1.9), encoded by Bacillus_subtilis_B_1__.RAST.CDS.1831.
- 8-methyl-trans-dec-2-enoyl-ACP + H+ + NADH → 8-methyl-decanoyl-ACP + NAD+ in the cytosol. 8-methyl-trans-dec-2-enoyl-ACPNAD+ oxidoreductase (A-specific) (EC 1.3.1.9), encoded by Bacillus_subtilis_B_1__.RAST.CDS.1831.
- 6-methyl-trans-oct-2-enoyl-ACP + H+ + NADH → 6-methyl-octanoyl-ACP + NAD+ in the cytosol. 6-methyl-trans-oct-2-enoyl-ACPNAD+ oxidoreductase (A-specific) (EC 1.3.1.9), encoded by Bacillus_subtilis_B_1__.RAST.CDS.1831.
- 4-methyl-trans-hex-2-enoyl-ACP + H+ + NADH → 4-methyl-hexanoyl-ACP + NAD+ in the cytosol. 4-methyl-trans-hex-2-enoyl-ACPNAD+ oxidoreductase (A-specific) (EC 1.3.1.9), encoded by Bacillus_subtilis_B_1__.RAST.CDS.1831.
- H+ + NADH + trans-Dec-2-enoyl-[acyl-carrier protein] → Decanoyl-ACP (n-C10:0ACP) + NAD+ in the cytosol. enoyl-[acyl-carrier-protein] reductase (NADH) (n-C10:0) (EC 1.3.1.9), encoded by Bacillus_subtilis_B_1__.RAST.CDS.1831.
- Decanoyl-ACP (n-C10:0ACP) + H+ + Malonyl-[acyl-carrier protein] → 3-Oxododecanoyl-[acyl-carrier protein] + acyl carrier protein + CO2 in the cytosol. 3-oxoacyl-[acyl-carrier-protein] synthase (n-C12:0) (EC 2.3.1.41), encoded by (Bacillus_subtilis_B_1__.RAST.CDS.1685 or Bacillus_subtilis_B_1__.RAST.CDS.1787) and (Bacillus_subtilis_B_1__.RAST.CDS.1788 or Bacillus_subtilis_B_1__.RAST.CDS.1460).
- 3-Oxododecanoyl-[acyl-carrier protein] + H+ + NADPH ⇌ (R)-3-Hydroxydodecanoyl-[acyl-carrier protein] + NADP+ in the cytosol. 3-oxoacyl-[acyl-carrier-protein] reductase (n-C12:0) (EC 1.1.1.100), encoded by Bacillus_subtilis_B_1__.RAST.CDS.1012 or Bacillus_subtilis_B_1__.RAST.CDS.2799 or Bacillus_subtilis_B_1__.RAST.CDS.3875 or Bacillus_subtilis_B_1__.RAST.CDS.3415 or Bacillus_subtilis_B_1__.RAST.CDS.2271 or Bacillus_subtilis_B_1__.RAST.CDS.434 or Bacillus_subtilis_B_1__.RAST.CDS.430.
- H+ + NADPH + trans-Dec-2-enoyl-[acyl-carrier protein] → Decanoyl-ACP (n-C10:0ACP) + NADP+ in the cytosol. enoyl-[acyl-carrier-protein] reductase (NADPH) (n-C10:0) (EC 1.3.1.10), encoded by Bacillus_subtilis_B_1__.RAST.CDS.1165.
- 10-methyl-trans-undec-2-enoyl-ACP + H+ + NADPH → 10-methyl-undecanoyl-ACP + NADP+ in the cytosol. 10mtundec2eACP[c][e]:nad[c]P+ oxidoreductase (A-specific) (EC 1.3.1.10), encoded by Bacillus_subtilis_B_1__.RAST.CDS.1165.
- 10-methyl-undecanoyl-ACP + H+ + Malonyl-[acyl-carrier protein] → 12-methyl-3-oxo-tridecanoyl-ACP + acyl carrier protein + CO2 in the cytosol. 10-methyl-undecanoyl-ACPmalonyl-[acyl-carrier-protein] C-acyltransferase (decarboxylating) (EC 2.3.1.41), encoded by (Bacillus_subtilis_B_1__.RAST.CDS.1460 or Bacillus_subtilis_B_1__.RAST.CDS.1788) and (Bacillus_subtilis_B_1__.RAST.CDS.1685 or Bacillus_subtilis_B_1__.RAST.CDS.1787).
- 12-methyl-3-oxo-tridecanoyl-ACP + H+ + NADPH ⇌ 12-methyl-3-hydroxy-tridecanoyl-ACP + NADP+ in the cytosol. 12-methyl-3-oxo-tridecanoyl-ACPNADP+ oxidoreductase (EC 1.1.1.100), encoded by Bacillus_subtilis_B_1__.RAST.CDS.1012 or Bacillus_subtilis_B_1__.RAST.CDS.3875 or Bacillus_subtilis_B_1__.RAST.CDS.2799 or Bacillus_subtilis_B_1__.RAST.CDS.3415 or Bacillus_subtilis_B_1__.RAST.CDS.2271 or Bacillus_subtilis_B_1__.RAST.CDS.434 or Bacillus_subtilis_B_1__.RAST.CDS.430.
- 10-methyl-trans-undec-2-enoyl-ACP + H+ + NADH → 10-methyl-undecanoyl-ACP + NAD+ in the cytosol. 10-methyl-trans-undec-2-enoyl-ACPNAD+ oxidoreductase (A-specific) (EC 1.3.1.9), encoded by Bacillus_subtilis_B_1__.RAST.CDS.1831.
- H+ + NADH + trans-Dodec-2-enoyl-[acyl-carrier protein] → Dodecanoyl-ACP (n-C12:0ACP) + NAD+ in the cytosol. enoyl-[acyl-carrier-protein] reductase (NADH) (n-C12:0) (EC 1.3.1.9), encoded by Bacillus_subtilis_B_1__.RAST.CDS.1831.
- Dodecanoyl-ACP (n-C12:0ACP) + H+ + Malonyl-[acyl-carrier protein] → 3-Oxotetradecanoyl-[acyl-carrier protein] + acyl carrier protein + CO2 in the cytosol. 3-oxoacyl-[acyl-carrier-protein] synthase (n-C14:0) (EC 2.3.1.41), encoded by (Bacillus_subtilis_B_1__.RAST.CDS.1685 or Bacillus_subtilis_B_1__.RAST.CDS.1787) and (Bacillus_subtilis_B_1__.RAST.CDS.1460 or Bacillus_subtilis_B_1__.RAST.CDS.1788).
- 3-Oxotetradecanoyl-[acyl-carrier protein] + H+ + NADPH ⇌ (R)-3-Hydroxytetradecanoyl-[acyl-carrier protein] + NADP+ in the cytosol. 3-oxoacyl-[acyl-carrier-protein] reductase (n-C14:0) (EC 1.1.1.100), encoded by Bacillus_subtilis_B_1__.RAST.CDS.430 or Bacillus_subtilis_B_1__.RAST.CDS.434 or Bacillus_subtilis_B_1__.RAST.CDS.2271 or Bacillus_subtilis_B_1__.RAST.CDS.3415 or Bacillus_subtilis_B_1__.RAST.CDS.3875 or Bacillus_subtilis_B_1__.RAST.CDS.2799 or Bacillus_subtilis_B_1__.RAST.CDS.1012.
- H+ + NADPH + trans-Dodec-2-enoyl-[acyl-carrier protein] → Dodecanoyl-ACP (n-C12:0ACP) + NADP+ in the cytosol. enoyl-[acyl-carrier-protein] reductase (NADPH) (n-C12:0) (EC 1.3.1.10), encoded by Bacillus_subtilis_B_1__.RAST.CDS.1165.
- 12-methyl-trans-tridec-2-enoyl-ACP + H+ + NADPH → 12-methyl-tridecanoyl-ACP + NADP+ in the cytosol. 12mttritec2eACP[c][e]:nad[c]P+ oxidoreductase (A-specific) (EC 1.3.1.10), encoded by Bacillus_subtilis_B_1__.RAST.CDS.1165.
- 12-methyl-tridecanoyl-ACP + H+ + Malonyl-[acyl-carrier protein] → 14-methyl-3-oxo-pentadecanoyl-ACP + acyl carrier protein + CO2 in the cytosol. 12-methyl-tridecanoyl-ACPmalonyl-[acyl-carrier-protein] C-acyltransferase (decarboxylating) (EC 2.3.1.41), encoded by (Bacillus_subtilis_B_1__.RAST.CDS.1460 or Bacillus_subtilis_B_1__.RAST.CDS.1788) and (Bacillus_subtilis_B_1__.RAST.CDS.1787 or Bacillus_subtilis_B_1__.RAST.CDS.1685).
- 14-methyl-3-oxo-pentadecanoyl-ACP + H+ + NADPH ⇌ 14-methyl-3-hydroxy-pentadecanoyl-ACP + NADP+ in the cytosol. 14-methyl-3-oxo-pentadecanoyl-ACPNADP+ oxidoreductase (EC 1.1.1.100), encoded by Bacillus_subtilis_B_1__.RAST.CDS.2271 or Bacillus_subtilis_B_1__.RAST.CDS.434 or Bacillus_subtilis_B_1__.RAST.CDS.430 or Bacillus_subtilis_B_1__.RAST.CDS.1012 or Bacillus_subtilis_B_1__.RAST.CDS.2799 or Bacillus_subtilis_B_1__.RAST.CDS.3875 or Bacillus_subtilis_B_1__.RAST.CDS.3415.